# RNA biosynthesis > RNA polymerase II-dependent transcription > RNA polymerase-II phosphorylation/dephosphorylation > CTDK-I protein kinase complex > regulatory component CYCT

Organism: Physcomitrium patens
Source: MapMan bin assignment (MapMan store resource 542)

Genes assigned to this bin (6):
- pp3c7_14590v3.1
- pp3c1_13010v3.1
- pp3c2_24723v3.1
- pp3c2_24700v3.1
- pp3c2_24721v3.1
- pp3c11_15990v3.1

Identifier: 15.3.2.1.2
Parent bin: RNA biosynthesis > RNA polymerase II-dependent transcription > RNA polymerase-II phosphorylation/dephosphorylation > CTDK-I protein kinase complex
